Organism: Oropetium thomaeum
Source: MapMan bin assignment (PLAZA 5.0)

Genes assigned to this bin (2):
- Ot_Chr3_gn34154
- Ot_Chr4_g01186

MapMan bin: Protein translocation > mitochondrion > outer mitochondrion membrane TOM translocation system > component Tom40
Identifier: 23.2.1.6
Parent bin: Protein translocation > mitochondrion > outer mitochondrion membrane TOM translocation system
